AGORA2 Clostridium fimetarium DSM 9179: Galactose metabolism
Organism: Clostridium fimetarium DSM 9179
6 reactions and 15 genes.

- Galactitol 1-phosphate + NAD+ <=> H+ + NADH + D-Tagatose 6-phosphate in the cytosol. Galactitol-1-phosphate dehydrogenase (EC 1.1.1.251), encoded by BMY18_RS06955.
- H2O + Lactose => D-Galactose + D-glucose in the cytosol. b-galactosidase (EC 3.2.1.23), encoded by BMY18_RS07600 or BMY18_RS05655 or BMY18_RS09880 or BMY18_RS05835 or BMY18_RS05650 or BMY18_RS05565 or BMY18_RS07340 or BMY18_RS05690.
- ATP + D-Galactose => ADP + D-galactopyranose 1-phosphate + H+ in the cytosol. Galactokinase (EC 2.7.1.6), encoded by BMY18_RS05815.
- D-galactopyranose 1-phosphate + H+ + UTP <=> Diphosphate + UDP-D-galactose(2-) in the cytosol. Galactose-1-Phosphate Uridylyltransferase (EC 2.7.7.10, 2.7.7.64), encoded by BMY18_RS05810.
- UDPglucose <=> UDP-D-galactose(2-) in the cytosol. UDPglucose 4-Epimerase (EC 5.1.3.2), encoded by BMY18_RS08265 or BMY18_RS06520 or BMY18_RS10265 or BMY18_RS06580.
- D-galactopyranose 1-phosphate + UDPglucose <=> D-Glucose 1-phosphate + UDP-D-galactose(2-) in the cytosol. UDPglucose-Hexose-1-Phosphate Uridylyltransferase (EC 2.7.7.12), no gene assigned.